Organism: Gibbsiella quercinecans. Proteins placed by automatic annotation (unreviewed entries).

Sub-pathway: xanthine from guanine
Step 1 of 1: guanine deaminase (EC 3.5.4.3). Genes: AWC35_23515 (A0A250B745)
  guanine + H2O + H(+) = xanthine + NH4(+) [RHEA:14665]

Pathway: guanine degradation (purine metabolism) in Gibbsiella quercinecans.
